D-serine metabolism

Organism: Amaranthus hypochondriacus
Source: AhypochondriacusCyc enzyme list, placed on PMN pathways by enzyme name (computationally predicted pathway/genome database)

Reaction steps:
1. L-serine <=> D-serine (EC 5.1.1.10, 5.1.1.18; 5.1.1.18-RXN)
   enzyme: serine racemase, encoded by AH018638
[D-serine degradation]
2. D-serine => 2-aminoprop-2-enoate + H2O (RXN-15581)
   enzyme: D-serine ammonia-lyase (pyruvate-forming), encoded by AH018638
3. 2-aminoprop-2-enoate => 2-iminopropanoate (RXN-15124; spontaneous)
4. 2-iminopropanoate + H2O => pyruvate + ammonium (EC 3.5.99.10; RXN-15127; spontaneous)
   enzyme: 2-iminopropanoate deaminase, encoded by AH010180

Genes (2): AH018638, AH010180

Identifier: PWY-6196
Synonyms: serine racemization; D serine biosynthesis
Pathway class: D-Amino Acid Degradation; Other Amino Acid Biosynthesis
Sub-pathways: D-serine degradation
Linked pathways: L-serine -> L-serine biosynthesis I
Evidence in the reference record: experimental
References: PMID 19249065

Summary (from the reference record of this pathway):
D-Amino acids are synthesized by amino acid racemases that catalyze the racemization of L- and D-amino acids, and a number of the enzymes such as alanine, aspartate, glutamate, serine, and phenylalanine racemase have been isolated and their genes cloned from microorganisms. Serine racemase is a unique enzyme discovered in eukaryotes, which requires pyridoxal 5-phosphate (PLP) as a coenzyme [PMID 19249065]. In plants, a number of D-amino acids such as D-alanine, D-aspartate, and D-glutamate were detected in pea seedlings barley grain, blossoms of hops and tobacco leaves.
